Glycogen biosynthesis in Thamnophis sirtalis

Class: Glycan biosynthesis. Proteins placed by automatic annotation (unreviewed entries).

Member: glycogen(starch) synthase (EC 2.4.1.11). Genes: GYS1 (A0A6I9X3A1), LOC106545762 (A0A6I9XPG4), LOC106556283 (A0A6I9Z3F0), LOC106556284 (A0A6I9Z455)
  [(1->4)-alpha-D-glucosyl](n) + UDP-alpha-D-glucose = [(1->4)-alpha-D-glucosyl](n+1) + UDP + H(+) [RHEA:18549]
Member: UTP--glucose-1-phosphate uridylyltransferase (EC 2.7.7.9). Genes: UGP2 (A0A6I9XE77)
  alpha-D-glucose 1-phosphate + UTP + H(+) = UDP-alpha-D-glucose + diphosphate [RHEA:19889]
